DNA replication in Mesitornis unicolor

Class: Genetic information processing. Proteins placed by automatic annotation (unreviewed entries).

Member: ribonucleoside-diphosphate reductase (EC 1.17.4.1). Genes: N332_13819 (A0A091QH59)
  a 2'-deoxyribonucleoside 5'-diphosphate + [thioredoxin]-disulfide + H2O = a ribonucleoside 5'-diphosphate + [thioredoxin]-dithiol [RHEA:23252]
